Folate biosynthesis in Candidatus Nitrosopelagicus brevis CN25

Genome GCF_000812185.1 (Nitrososphaerota); 2 of 9 orthologous groups present.

- FolE, GTP cyclohydrolase I (COG0302; EC 3.5.4.16): T478_RS00170 (WP_048104284.1, 179 aa)
- FolP, Dihydropteroate synthase (COG0294; EC 2.5.1.15): T478_RS06265 (WP_048107031.1, 292 aa)
Not found in this genome: FolE2 (COG1469), NIF3 (COG0327), PhoA (COG1785), FolB (COG1539), FolK (COG0801), FolC (COG0285), FolA (COG0262)
